# Fatty acid degradation - Neomonachus schauinslandi (Hawaiian monk seal)
KEGG pathway nsu00071
Organism: Neomonachus schauinslandi (Hawaiian monk seal) (Eukaryotes > Animals > Mammals > Carnivora)
Derived from the reference map by orthology, which does not show that the pathway is active here.
Class: Metabolism > Lipid metabolism

[beta-Oxidation (module M00087, complete in this genome)]
Step 1: Palmitoyl-CoA => trans-Hexadec-2-enoyl-CoA. Palmitoyl-CoA + FAD <=> trans-Hexadec-2-enoyl-CoA + FADH2 (R01279, EC 1.3.3.6, 1.3.8.7, 1.3.8.8, 1.3.8.9). Catalysed by acyl-CoA oxidase: ACOX3 (110569774), ACOX1 (110572592); acyl-CoA dehydrogenase: ACADM (110570150); long-chain-acyl-CoA dehydrogenase: ACADL (110592142); very long chain acyl-CoA dehydrogenase: ACADVL (110584452).
Step 2: trans-Hexadec-2-enoyl-CoA <=> (S)-3-Hydroxyhexadecanoyl-CoA. (S)-3-Hydroxyhexadecanoyl-CoA <=> trans-Hexadec-2-enoyl-CoA + H2O (R04738, EC 4.2.1.17). Catalysed by enoyl-CoA hydratase: ECHS1 (110583136); enoyl-CoA hydratase / 3-hydroxyacyl-CoA dehydrogenase / 3,2-trans-enoyl-CoA isomerase: EHHADH (110582430); enoyl-CoA hydratase / long-chain 3-hydroxyacyl-CoA dehydrogenase: HADHA (110587297).
Step 3: (S)-3-Hydroxyhexadecanoyl-CoA <=> 3-Oxopalmitoyl-CoA. (S)-3-Hydroxyhexadecanoyl-CoA + NAD+ <=> 3-Oxopalmitoyl-CoA + NADH + H+ (R04737, EC 1.1.1.211, 1.1.1.35). Catalysed by 3-hydroxyacyl-CoA dehydrogenase: HADH (110575522); enoyl-CoA hydratase / 3-hydroxyacyl-CoA dehydrogenase / 3,2-trans-enoyl-CoA isomerase: EHHADH; enoyl-CoA hydratase / long-chain 3-hydroxyacyl-CoA dehydrogenase: HADHA.
Step 4: 3-Oxopalmitoyl-CoA <=> Tetradecanoyl-CoA + Acetyl-CoA. Tetradecanoyl-CoA + Acetyl-CoA <=> CoA + 3-Oxopalmitoyl-CoA (R03991, EC 2.3.1.16). Catalysed by acetyl-CoA acyltransferase 2: ACAA2 (110577100); acetyl-CoA acyltransferase: HADHB (110587298); acetyl-CoA acyltransferase 1: ACAA1 (110569659).
Step 5: Tetradecanoyl-CoA => trans-Tetradec-2-enoyl-CoA. Tetradecanoyl-CoA + FAD <=> trans-Tetradec-2-enoyl-CoA + FADH2 (R03990, EC 1.3.3.6, 1.3.8.7, 1.3.8.8, 1.3.8.9). Catalysed by acyl-CoA oxidase: ACOX3, ACOX1; acyl-CoA dehydrogenase: ACADM; long-chain-acyl-CoA dehydrogenase: ACADL; very long chain acyl-CoA dehydrogenase: ACADVL.
Step 6: trans-Tetradec-2-enoyl-CoA <=> (S)-3-Hydroxytetradecanoyl-CoA. (S)-3-Hydroxytetradecanoyl-CoA <=> trans-Tetradec-2-enoyl-CoA + H2O (R04740, EC 4.2.1.17). Catalysed by enoyl-CoA hydratase: ECHS1; enoyl-CoA hydratase / 3-hydroxyacyl-CoA dehydrogenase / 3,2-trans-enoyl-CoA isomerase: EHHADH; enoyl-CoA hydratase / long-chain 3-hydroxyacyl-CoA dehydrogenase: HADHA.
Step 7: (S)-3-Hydroxytetradecanoyl-CoA <=> 3-Oxotetradecanoyl-CoA. (S)-3-Hydroxytetradecanoyl-CoA + NAD+ <=> 3-Oxotetradecanoyl-CoA + NADH (R04739, EC 1.1.1.211, 1.1.1.35). Catalysed by 3-hydroxyacyl-CoA dehydrogenase: HADH; enoyl-CoA hydratase / 3-hydroxyacyl-CoA dehydrogenase / 3,2-trans-enoyl-CoA isomerase: EHHADH; enoyl-CoA hydratase / long-chain 3-hydroxyacyl-CoA dehydrogenase: HADHA.
Step 8: 3-Oxotetradecanoyl-CoA <=> Lauroyl-CoA + Acetyl-CoA. Lauroyl-CoA + Acetyl-CoA <=> CoA + 3-Oxotetradecanoyl-CoA (R03858, EC 2.3.1.16). Catalysed by acetyl-CoA acyltransferase 2: ACAA2; acetyl-CoA acyltransferase: HADHB; acetyl-CoA acyltransferase 1: ACAA1.
Step 9: Lauroyl-CoA => 2-trans-Dodecenoyl-CoA. Lauroyl-CoA + FAD <=> 2-trans-Dodecenoyl-CoA + FADH2 (R03857, EC 1.3.3.6, 1.3.8.7, 1.3.8.8). Catalysed by acyl-CoA oxidase: ACOX3, ACOX1; acyl-CoA dehydrogenase: ACADM; long-chain-acyl-CoA dehydrogenase: ACADL.
Step 10: 2-trans-Dodecenoyl-CoA <=> (S)-3-Hydroxydodecanoyl-CoA. (S)-3-Hydroxydodecanoyl-CoA <=> 2-trans-Dodecenoyl-CoA + H2O (R04170, EC 4.2.1.17). Catalysed by enoyl-CoA hydratase: ECHS1; enoyl-CoA hydratase / 3-hydroxyacyl-CoA dehydrogenase / 3,2-trans-enoyl-CoA isomerase: EHHADH; enoyl-CoA hydratase / long-chain 3-hydroxyacyl-CoA dehydrogenase: HADHA.
Step 11: (S)-3-Hydroxydodecanoyl-CoA <=> 3-Oxododecanoyl-CoA. (S)-3-Hydroxydodecanoyl-CoA + NAD+ <=> 3-Oxododecanoyl-CoA + NADH + H+ (R04741, EC 1.1.1.211, 1.1.1.35). Catalysed by 3-hydroxyacyl-CoA dehydrogenase: HADH; enoyl-CoA hydratase / 3-hydroxyacyl-CoA dehydrogenase / 3,2-trans-enoyl-CoA isomerase: EHHADH; enoyl-CoA hydratase / long-chain 3-hydroxyacyl-CoA dehydrogenase: HADHA.
Step 12: 3-Oxododecanoyl-CoA <=> Decanoyl-CoA + Acetyl-CoA. Decanoyl-CoA + Acetyl-CoA <=> CoA + 3-Oxododecanoyl-CoA (R04742, EC 2.3.1.16). Catalysed by acetyl-CoA acyltransferase 2: ACAA2; acetyl-CoA acyltransferase: HADHB; acetyl-CoA acyltransferase 1: ACAA1.
Step 13: Decanoyl-CoA => trans-Dec-2-enoyl-CoA. Decanoyl-CoA + FAD <=> trans-Dec-2-enoyl-CoA + FADH2 (R04754, EC 1.3.3.6, 1.3.8.7, 1.3.8.8). Catalysed by acyl-CoA oxidase: ACOX3, ACOX1; acyl-CoA dehydrogenase: ACADM; long-chain-acyl-CoA dehydrogenase: ACADL.
Step 14: trans-Dec-2-enoyl-CoA <=> (S)-Hydroxydecanoyl-CoA. (S)-Hydroxydecanoyl-CoA <=> trans-Dec-2-enoyl-CoA + H2O (R04744, EC 4.2.1.17). Catalysed by enoyl-CoA hydratase: ECHS1; enoyl-CoA hydratase / 3-hydroxyacyl-CoA dehydrogenase / 3,2-trans-enoyl-CoA isomerase: EHHADH; enoyl-CoA hydratase / long-chain 3-hydroxyacyl-CoA dehydrogenase: HADHA.
Step 15: (S)-Hydroxydecanoyl-CoA <=> 3-Oxodecanoyl-CoA. (S)-Hydroxydecanoyl-CoA + NAD+ <=> 3-Oxodecanoyl-CoA + NADH + H+ (R04743, EC 1.1.1.211, 1.1.1.35). Catalysed by 3-hydroxyacyl-CoA dehydrogenase: HADH; enoyl-CoA hydratase / 3-hydroxyacyl-CoA dehydrogenase / 3,2-trans-enoyl-CoA isomerase: EHHADH; enoyl-CoA hydratase / long-chain 3-hydroxyacyl-CoA dehydrogenase: HADHA.
Step 16: 3-Oxodecanoyl-CoA <=> Octanoyl-CoA + Acetyl-CoA. Octanoyl-CoA + Acetyl-CoA <=> CoA + 3-Oxodecanoyl-CoA (R03778, EC 2.3.1.16). Catalysed by acetyl-CoA acyltransferase 2: ACAA2; acetyl-CoA acyltransferase: HADHB; acetyl-CoA acyltransferase 1: ACAA1.
Step 17: Octanoyl-CoA => trans-Oct-2-enoyl-CoA. Octanoyl-CoA + FAD <=> trans-Oct-2-enoyl-CoA + FADH2 (R03777, EC 1.3.3.6, 1.3.8.7, 1.3.8.8). Catalysed by acyl-CoA oxidase: ACOX3, ACOX1; acyl-CoA dehydrogenase: ACADM; long-chain-acyl-CoA dehydrogenase: ACADL.
Step 18: trans-Oct-2-enoyl-CoA <=> (S)-3-Hydroxyoctanoyl-CoA. (S)-3-Hydroxyoctanoyl-CoA <=> trans-Oct-2-enoyl-CoA + H2O (R04746, EC 4.2.1.17). Catalysed by enoyl-CoA hydratase: ECHS1; enoyl-CoA hydratase / 3-hydroxyacyl-CoA dehydrogenase / 3,2-trans-enoyl-CoA isomerase: EHHADH; enoyl-CoA hydratase / long-chain 3-hydroxyacyl-CoA dehydrogenase: HADHA.
Step 19: (S)-3-Hydroxyoctanoyl-CoA <=> 3-Oxooctanoyl-CoA. (S)-3-Hydroxyoctanoyl-CoA + NAD+ <=> 3-Oxooctanoyl-CoA + NADH + H+ (R04745, EC 1.1.1.211, 1.1.1.35). Catalysed by 3-hydroxyacyl-CoA dehydrogenase: HADH; enoyl-CoA hydratase / 3-hydroxyacyl-CoA dehydrogenase / 3,2-trans-enoyl-CoA isomerase: EHHADH; enoyl-CoA hydratase / long-chain 3-hydroxyacyl-CoA dehydrogenase: HADHA.
Step 20: 3-Oxooctanoyl-CoA <=> Hexanoyl-CoA + Acetyl-CoA. Hexanoyl-CoA + Acetyl-CoA <=> CoA + 3-Oxooctanoyl-CoA (R04747, EC 2.3.1.16). Catalysed by acetyl-CoA acyltransferase 2: ACAA2; acetyl-CoA acyltransferase: HADHB; acetyl-CoA acyltransferase 1: ACAA1.
Step 21: Hexanoyl-CoA => trans-Hex-2-enoyl-CoA. Hexanoyl-CoA + FAD <=> trans-Hex-2-enoyl-CoA + FADH2 (R04751, EC 1.3.3.6, 1.3.8.1, 1.3.8.5, 1.3.8.7, 1.3.8.8). Catalysed by acyl-CoA oxidase: ACOX3, ACOX1; butyryl-CoA dehydrogenase: ACADS (110592444); acyl-CoA dehydrogenase: ACADM; long-chain-acyl-CoA dehydrogenase: ACADL; short-chain 2-methylacyl-CoA dehydrogenase: ACADSB (110592776).
Step 22: trans-Hex-2-enoyl-CoA <=> (S)-Hydroxyhexanoyl-CoA. (S)-Hydroxyhexanoyl-CoA <=> trans-Hex-2-enoyl-CoA + H2O (R04749, EC 4.2.1.17). Catalysed by enoyl-CoA hydratase: ECHS1; enoyl-CoA hydratase / 3-hydroxyacyl-CoA dehydrogenase / 3,2-trans-enoyl-CoA isomerase: EHHADH; enoyl-CoA hydratase / long-chain 3-hydroxyacyl-CoA dehydrogenase: HADHA.
Step 23: (S)-Hydroxyhexanoyl-CoA <=> 3-Oxohexanoyl-CoA. (S)-Hydroxyhexanoyl-CoA + NAD+ <=> 3-Oxohexanoyl-CoA + NADH + H+ (R04748, EC 1.1.1.211, 1.1.1.35). Catalysed by 3-hydroxyacyl-CoA dehydrogenase: HADH; enoyl-CoA hydratase / 3-hydroxyacyl-CoA dehydrogenase / 3,2-trans-enoyl-CoA isomerase: EHHADH; enoyl-CoA hydratase / long-chain 3-hydroxyacyl-CoA dehydrogenase: HADHA.
Step 24: 3-Oxohexanoyl-CoA <=> Butanoyl-CoA + Acetyl-CoA. Acetyl-CoA + Butanoyl-CoA <=> CoA + 3-Oxohexanoyl-CoA (R01177, EC 2.3.1.16, 2.3.1.9). Catalysed by acetyl-CoA C-acetyltransferase: ACAT2 (110583030), ACAT1 (110586260); acetyl-CoA acyltransferase 2: ACAA2; acetyl-CoA acyltransferase: HADHB; acetyl-CoA acyltransferase 1: ACAA1.
Step 25: Butanoyl-CoA => Crotonoyl-CoA. Butanoyl-CoA + FAD <=> FADH2 + Crotonoyl-CoA (R01175, EC 1.3.3.6, 1.3.8.1, 1.3.8.7). Catalysed by acyl-CoA oxidase: ACOX3, ACOX1; butyryl-CoA dehydrogenase: ACADS; acyl-CoA dehydrogenase: ACADM; short-chain 2-methylacyl-CoA dehydrogenase: ACADSB.
Step 26: Crotonoyl-CoA <=> (S)-3-Hydroxybutanoyl-CoA. (S)-3-Hydroxybutanoyl-CoA <=> Crotonoyl-CoA + H2O (R03026, EC 4.2.1.17). Catalysed by enoyl-CoA hydratase: ECHS1; enoyl-CoA hydratase / 3-hydroxyacyl-CoA dehydrogenase / 3,2-trans-enoyl-CoA isomerase: EHHADH; enoyl-CoA hydratase / long-chain 3-hydroxyacyl-CoA dehydrogenase: HADHA.
Step 27: (S)-3-Hydroxybutanoyl-CoA <=> Acetoacetyl-CoA. (S)-3-Hydroxybutanoyl-CoA + NAD+ <=> Acetoacetyl-CoA + NADH + H+ (R01975, EC 1.1.1.35). Catalysed by 3-hydroxyacyl-CoA dehydrogenase: HADH; enoyl-CoA hydratase / 3-hydroxyacyl-CoA dehydrogenase / 3,2-trans-enoyl-CoA isomerase: EHHADH.
Step 28: Acetoacetyl-CoA <=> Acetyl-CoA. 2 Acetyl-CoA <=> CoA + Acetoacetyl-CoA (R00238, EC 2.3.1.16, 2.3.1.9). Catalysed by acetyl-CoA C-acetyltransferase: ACAT2, ACAT1; acetyl-CoA acyltransferase 2: ACAA2; acetyl-CoA acyltransferase: HADHB; acetyl-CoA acyltransferase 1: ACAA1.

[Further reactions]
* Hexadecanoic acid <=> Palmitoyl-CoA. ATP + Hexadecanoic acid + CoA <=> AMP + Palmitoyl-CoA + Diphosphate (R01280, EC 6.2.1.3). Catalysed by long-chain-fatty-acid---CoA ligase: ACSL4 (110570546), ACSL1 (110584237), ACSL5 (110589571), ACSL6 (110591300), ACSL3 (110591788); long-chain-fatty-acid---CoA ligase: ACSBG1 (110578147), 110593908, 110594059.
* L-Palmitoylcarnitine => Palmitoyl-CoA. Palmitoyl-CoA + L-Carnitine <=> CoA + L-Palmitoylcarnitine (R01923, EC 2.3.1.21). Catalysed by carnitine O-palmitoyltransferase 1, liver isoform: CPT1A (110576386); carnitine O-palmitoyltransferase 2: CPT2 (110575297); carnitine O-palmitoyltransferase 1, muscle isoform: CPT1B (110578311); carnitine O-palmitoyltransferase 1, brain isoform: CPT1C (110572887).
* Glutaryl-CoA => Crotonoyl-CoA. Glutaryl-CoA + FAD <=> FADH2 + Crotonoyl-CoA + CO2 (R02487, EC 1.3.8.6). Catalysed by glutaryl-CoA dehydrogenase: GCDH (110593682).
* cis,cis-3,6-Dodecadienoyl-CoA <=> trans,cis-Lauro-2,6-dienoyl-CoA (R04756, EC 5.3.3.8). Catalysed by enoyl-CoA hydratase / 3-hydroxyacyl-CoA dehydrogenase / 3,2-trans-enoyl-CoA isomerase: EHHADH; Delta3-Delta2-enoyl-CoA isomerase: ECI1 (110587875); Delta3-Delta2-enoyl-CoA isomerase: ECI2 (110586679).
* Primary alcohol <=> Aldehyde. Primary alcohol + NAD+ <=> Aldehyde + NADH + H+ (R00623, EC 1.1.1.1). Catalysed by S-(hydroxymethyl)glutathione dehydrogenase / alcohol dehydrogenase: 110572115; alcohol dehydrogenase 1/7: 110572111; alcohol dehydrogenase 6: 110572141; alcohol dehydrogenase 4: ADH4 (110572113).
* Aldehyde <=> Fatty acid. Aldehyde + NAD+ + H2O <=> Fatty acid + NADH + H+ (R00631, EC 1.2.1.3). Catalysed by aldehyde dehydrogenase (NAD+): ALDH16A1 (110572872), ALDH1B1 (110581649), ALDH3A2 (110584464), ALDH2 (110588246); aldehyde dehydrogenase family 9 member A1: ALDH9A1 (110588170); aldehyde dehydrogenase family 7 member A1: ALDH7A1 (110590890).
* Fatty acid => omega-Hydroxy fatty acid. Fatty acid + Oxygen + [Reduced NADPH---hemoprotein reductase] <=> omega-Hydroxy fatty acid + [Oxidized NADPH---hemoprotein reductase] + H2O (R01348, EC 1.14.14.80). Catalysed by long-chain fatty acid omega-monooxygenase: 110575523; long-chain fatty acid omega-monooxygenase: 110578763.

[Modules complete in this genome]
* beta-Oxidation, acyl-CoA synthesis (M00086)
* beta-Oxidation (M00087)
